CDP-diacylglycerol degradation in Streptomyces shenzhenensis

Class: Phospholipid metabolism. Proteins placed by automatic annotation (unreviewed entries).

Sub-pathway: phosphatidate from CDP-diacylglycerol
Step 1 of 1: CDP-diacylglycerol diphosphatase (EC 3.6.1.26). Genes: CTZ28_29615 (A0A3M0I283)
  a CDP-1,2-diacyl-sn-glycerol + H2O = a 1,2-diacyl-sn-glycero-3-phosphate + CMP + 2 H(+) [RHEA:15221]
